# Alanine, aspartate and glutamate metabolism - Limosilactobacillus vaginalis
KEGG pathway lva00250
Organism: Limosilactobacillus vaginalis (Prokaryotes > Bacteria > Bacilli > Limosilactobacillus)
The steps and any description are KEGG's general ones. This genome's genes are matched to them by orthology.
Class: Metabolism > Amino acid metabolism

Reactions:
* L-Glutamate => L-Glutamine. ATP + L-Glutamate + Ammonia <=> ADP + Orthophosphate + L-Glutamine (R00253, EC 6.3.1.2). Catalysed by glutamine synthetase: glnA (LV515_05785).
* L-Glutamine => Ammonia + L-Glutamate. L-Glutamine + H2O <=> L-Glutamate + Ammonia (R00256, EC 3.5.1.2, 6.3.5.5). Catalysed by glutaminase: glsA (LV515_08075); carbamoyl-phosphate synthase large subunit: LV515_04615; carbamoyl-phosphate synthase small subunit: LV515_04620; phosphoribosylformylglycinamidine synthase subunit PurQ / glutaminase: purQ (LV515_00610).
* L-Glutamine => Carbamoyl phosphate. 2 ATP + L-Glutamine + HCO3- + H2O <=> 2 ADP + Orthophosphate + L-Glutamate + Carbamoyl phosphate (R00575, EC 6.3.5.5). Catalysed by carbamoyl-phosphate synthase large subunit: LV515_04615; carbamoyl-phosphate synthase small subunit: LV515_04620.
* L-Glutamine => D-Glucosamine 6-phosphate. L-Glutamine + D-Fructose 6-phosphate <=> L-Glutamate + D-Glucosamine 6-phosphate (R00768, EC 2.6.1.16). Catalysed by glutamine---fructose-6-phosphate transaminase (isomerizing): glmS (LV515_02040).
* L-Glutamine => 5-Phosphoribosylamine. 5-Phosphoribosylamine + Diphosphate + L-Glutamate <=> L-Glutamine + 5-Phospho-alpha-D-ribose 1-diphosphate + H2O (R01072, EC 2.4.2.14). Catalysed by amidophosphoribosyltransferase: LV515_00620.
* L-Aspartate => L-Asparagine. ATP + L-Aspartate + Ammonia <=> AMP + Diphosphate + L-Asparagine (R00483, EC 6.3.1.1). Catalysed by aspartate--ammonia ligase: LV515_09125.
* L-Asparagine => L-Aspartate. L-Asparagine + H2O <=> L-Aspartate + Ammonia (R00485, EC 3.5.1.1). Catalysed by L-asparaginase: LV515_00070.
* L-Aspartate <=> D-Aspartate (R00491, EC 5.1.1.13). Catalysed by aspartate racemase: LV515_01395, LV515_07180.
* L-Aspartate <=> L-Asparagine. ATP + L-Aspartate + L-Glutamine + H2O <=> AMP + Diphosphate + L-Asparagine + L-Glutamate (R00578, EC 6.3.5.4). Catalysed by asparagine synthase (glutamine-hydrolysing): asnB (LV515_09235).
* L-Aspartate => N6-(1,2-Dicarboxyethyl)-AMP. GTP + IMP + L-Aspartate <=> GDP + Orthophosphate + N6-(1,2-Dicarboxyethyl)-AMP (R01135, EC 6.3.4.4). Catalysed by adenylosuccinate synthase: LV515_00330.
* N6-(1,2-Dicarboxyethyl)-AMP => Fumarate. N6-(1,2-Dicarboxyethyl)-AMP <=> Fumarate + AMP (R01083, EC 4.3.2.2). Catalysed by adenylosuccinate lyase: purB (LV515_00570).
* L-Aspartate => N-Carbamoyl-L-aspartate. Carbamoyl phosphate + L-Aspartate <=> Orthophosphate + N-Carbamoyl-L-aspartate (R01397, EC 2.1.3.2). Catalysed by aspartate carbamoyltransferase catalytic subunit: LV515_05170.
* L-Aspartate => N-(L-Arginino)succinate. ATP + L-Citrulline + L-Aspartate <=> AMP + Diphosphate + N-(L-Arginino)succinate (R01954, EC 6.3.4.5). Catalysed by argininosuccinate synthase: LV515_03790.
* N-(L-Arginino)succinate => Fumarate. N-(L-Arginino)succinate <=> Fumarate + L-Arginine (R01086, EC 4.3.2.1). Catalysed by argininosuccinate lyase: argH (LV515_03795).
